EMBL GEMs Desulfonatronum thioautotrophicum ASO4 1: Central Metabolism
Organism: Desulfonatronum thioautotrophicum ASO4 1
3 reactions and 5 genes.
The model file names no subsystems; reactions are grouped by the subsystem or pathway that their identifiers have in BiGG, VMH, KEGG or MetaCyc, so a group may be only a fragment of its pathway.

- FAD + Glycerol 3-phosphate → Dihydroxyacetone phosphate + FADH2 in the cytosol. Glycerol-3-phosphate dehydrogenase (FAD) (EC 1.1.99.5), encoded by WP_084604469.1.
- Butanoyl-CoA ⇌ Isobutyryl-CoA in the cytosol. Isobutyryl-CoA mutase (EC 5.4.99.13), no gene assigned.
- 2-Oxoglutarate + CoA + Ferredoxin (oxidized form 4:2) → CO2 + H+ + Succinyl-CoA + Ferredoxin (reduced form 4:2) in the cytosol. 2-ketoglutarate ferredoxin oxidoreductase, encoded by WP_045222536.1 and WP_045222537.1 and WP_045222538.1 and WP_045222539.1.